# Histidine metabolism - Chryseobacterium joostei
KEGG pathway cjt00340
Organism: Chryseobacterium joostei (Prokaryotes > Bacteria > Bacteroidota > Chryseobacterium)
The steps and any description are KEGG's general ones. This genome's genes are matched to them by orthology.
Class: Metabolism > Amino acid metabolism

Histidine biosynthesis, PRPP => histidine (module M00026, complete in this genome)
Step 1: 5-Phospho-alpha-D-ribose 1-diphosphate <=> 1-(5-Phospho-D-ribosyl)-ATP. 1-(5-Phospho-D-ribosyl)-ATP + Diphosphate <=> ATP + 5-Phospho-alpha-D-ribose 1-diphosphate (R01071, EC 2.4.2.17). Catalysed by ATP phosphoribosyltransferase: EG359_02555.
Step 2: 1-(5-Phospho-D-ribosyl)-ATP => Phosphoribosyl-AMP. 1-(5-Phospho-D-ribosyl)-ATP + H2O <=> Phosphoribosyl-AMP + Diphosphate (R04035, EC 3.6.1.31). Catalysed by phosphoribosyl-AMP cyclohydrolase / phosphoribosyl-ATP pyrophosphohydrolase: EG359_02590.
Step 3: Phosphoribosyl-AMP => 5-(5-Phospho-D-ribosylaminoformimino)-1-(5-phosphoribosyl)-imidazole-4-carboxamide. Phosphoribosyl-AMP + H2O <=> 5-(5-Phospho-D-ribosylaminoformimino)-1-(5-phosphoribosyl)-imidazole-4-carboxamide (R04037, EC 3.5.4.19). Catalysed by phosphoribosyl-AMP cyclohydrolase / phosphoribosyl-ATP pyrophosphohydrolase: EG359_02590.
Step 4: 5-(5-Phospho-D-ribosylaminoformimino)-1-(5-phosphoribosyl)-imidazole-4-carboxamide <=> N-(5'-Phospho-D-1'-ribulosylformimino)-5-amino-1-(5''-phospho-D-ribosyl)-4-imidazolecarboxamide (R04640, EC 5.3.1.16). Catalysed by phosphoribosylformimino-5-aminoimidazole carboxamide ribotide isomerase: hisA (EG359_02580).
Step 5: N-(5'-Phospho-D-1'-ribulosylformimino)-5-amino-1-(5''-phospho-D-ribosyl)-4-imidazolecarboxamide => D-erythro-1-(Imidazol-4-yl)glycerol 3-phosphate. N-(5'-Phospho-D-1'-ribulosylformimino)-5-amino-1-(5''-phospho-D-ribosyl)-4-imidazolecarboxamide + L-Glutamine <=> D-erythro-1-(Imidazol-4-yl)glycerol 3-phosphate + 1-(5'-Phosphoribosyl)-5-amino-4-imidazolecarboxamide + L-Glutamate (R04558, EC 4.3.2.10). Catalysed by imidazole glycerol-phosphate synthase subunit HisF: hisF (EG359_02585); imidazole glycerol-phosphate synthase subunit HisH: hisH (EG359_02575).
Step 6: D-erythro-1-(Imidazol-4-yl)glycerol 3-phosphate => 3-(Imidazol-4-yl)-2-oxopropyl phosphate. D-erythro-1-(Imidazol-4-yl)glycerol 3-phosphate <=> 3-(Imidazol-4-yl)-2-oxopropyl phosphate + H2O (R03457, EC 4.2.1.19). Catalysed by imidazoleglycerol-phosphate dehydratase / histidinol-phosphatase: hisB (EG359_02570).
Step 7: 3-(Imidazol-4-yl)-2-oxopropyl phosphate <=> L-Histidinol phosphate. L-Histidinol phosphate + 2-Oxoglutarate <=> 3-(Imidazol-4-yl)-2-oxopropyl phosphate + L-Glutamate (R03243, EC 2.6.1.9). Catalysed by histidinol-phosphate aminotransferase: hisC (EG359_02565).
Step 8: L-Histidinol phosphate => L-Histidinol. L-Histidinol phosphate + H2O <=> L-Histidinol + Orthophosphate (R03013, EC 3.1.3.15). Catalysed by imidazoleglycerol-phosphate dehydratase / histidinol-phosphatase: hisB.
Step 9: L-Histidinol => L-Histidinal. L-Histidinol + NAD+ <=> L-Histidinal + NADH + H+ (R03012, EC 1.1.1.23). Catalysed by histidinol dehydrogenase: hisD (EG359_02560).
Step 10: L-Histidinal => L-Histidine. L-Histidinal + H2O + NAD+ <=> L-Histidine + NADH + H+ (R01163, EC 1.1.1.23). Catalysed by histidinol dehydrogenase: hisD.

Histidine degradation, histidine => N-formiminoglutamate => glutamate (module M00045, complete in this genome)
Step 1: L-Histidine => Urocanate. L-Histidine <=> Urocanate + Ammonia (R01168, EC 4.3.1.3). Catalysed by histidine ammonia-lyase: EG359_13145, hutH (EG359_18215).
Step 2: Urocanate => 4-Imidazolone-5-propanoate. 4-Imidazolone-5-propanoate <=> Urocanate + H2O (R02914, EC 4.2.1.49). Catalysed by urocanate hydratase: EG359_05375.
Step 3: 4-Imidazolone-5-propanoate => N-Formimino-L-glutamate. 4-Imidazolone-5-propanoate + H2O <=> N-Formimino-L-glutamate (R02288, EC 3.5.2.7). Catalysed by imidazolonepropionase: EG359_12145.
Step 4: N-Formimino-L-glutamate => N-Formyl-L-glutamate. Reaction R02286. No gene is listed for this step.
Step 5: N-Formyl-L-glutamate => L-Glutamate. Reaction R00525. No gene is listed for this step.
Alternative to steps 4-5: N-Formimino-L-glutamate => L-Glutamate. N-Formimino-L-glutamate + H2O <=> L-Glutamate + Formamide (R02285, EC 3.5.3.8). Catalysed by formiminoglutamase: hutG (EG359_12140).

Further reactions
Imidazole-4-acetaldehyde => Imidazole-4-acetate. Imidazole-4-acetaldehyde + NAD+ + H2O <=> Imidazole-4-acetate + NADH + H+ (R04065, EC 1.2.1.3). Catalysed by aldehyde dehydrogenase (NAD+): EG359_04180, EG359_07955.

Compounds on the reference map, across all species
L-Glutamate; 2-Oxoglutarate; L-Aspartate; 5-Phospho-alpha-D-ribose 1-diphosphate; L-Histidine; Carnosine; Histamine; N-Formimino-L-glutamate; Urocanate; L-Histidinol; N-Formyl-L-aspartate; N-Formyl-L-glutamate; L-Histidinol phosphate; N(pi)-Methyl-L-histidine; beta-Alanyl-N(pi)-methyl-L-histidine; 3-(Imidazol-4-yl)-2-oxopropyl phosphate; L-Histidinal; 1-(5-Phospho-D-ribosyl)-ATP; Phosphoribosyl-AMP; Imidazole-4-acetate; Imidazol-5-yl-pyruvate; N-Formimino-L-aspartate; 4-Imidazolone-5-propanoate; 1-(5-Phosphoribosyl)imidazole-4-acetate; D-erythro-1-(Imidazol-4-yl)glycerol 3-phosphate; 1-(5'-Phosphoribosyl)-5-amino-4-imidazolecarboxamide; 5-(5-Phospho-D-ribosylaminoformimino)-1-(5-phosphoribosyl)-imidazole-4-carboxamide; N-(5'-Phospho-D-1'-ribulosylformimino)-5-amino-1-(5''-phospho-D-ribosyl)-4-imidazolecarboxamide; N-Methylhistamine; Imidazole-4-acetaldehyde; (1-Ribosylimidazole)-4-acetate; 4-Imidazolone-5-acetate; 4-(beta-Acetylaminoethyl)imidazole; Hydantoin-5-propionate; Imidazole lactate; Ergothioneine; Thiourocanic acid; 4-Oxoglutaramate; Hercynine; Methylimidazole acetaldehyde; Methylimidazoleacetic acid; N-Carbamyl-L-glutamate; Isoglutamine; Formylisoglutamine; Dihydrourocanate; S-(Hercyn-2-yl)-L-cysteine S-oxide; gamma-L-Glutamyl-S-(hercyn-2-yl)-L-cysteine S-oxide

Modules complete in this genome
Histidine biosynthesis, PRPP => histidine (M00026)
Histidine degradation, histidine => N-formiminoglutamate => glutamate (M00045)

Related pathways
Pentose phosphate pathway; Purine metabolism; Alanine, aspartate and glutamate metabolism
